Organism: Amborella trichopoda. PlantSEED functional roles with their genes and reactions; genes were assigned by protein similarity to curated Arabidopsis enzymes.

Cyclopropane-fatty-acyl-phospholipid synthase (EC 2.1.1.79), plant type
  genes: evm_27.model.AmTr_v1.0_scaffold00067.198
  S-Adenosyl-L-methionine + Phospholipid-Olefinic-Fatty-Acids <=> S-Adenosyl-homocysteine + H+ + Phospholipid-Cyclopropane-Fatty-Acids
  S-Adenosyl-L-methionine + Oleate <=> S-Adenosyl-homocysteine + H+ + dihydrosterculate

PlantSEED subsystem: Cyclopropane and cyclopropene fatty acids biosynthesis.
Class: Fatty acids
MetaCyc pathways covered: sterculate biosynthesis; cyclopropane fatty acid (CFA) biosynthesis